Tricarboxylic acid cycle in Gossypium aridum

Class: Carbohydrate metabolism. Proteins placed by automatic annotation (unreviewed entries).

Sub-pathway: succinate from succinyl-CoA (ligase route)
Step 1 of 1: succinate--CoA ligase (ADP-forming) (EC 6.2.1.5). Genes: Goari_024494 (A0A7J8X6A1)
  succinate + ATP + CoA = succinyl-CoA + ADP + phosphate [RHEA:17661]

Sub-pathway: fumarate from succinate (eukaryal route)
Step 1 of 1: succinate dehydrogenase (EC 1.3.5.1). Genes: Goari_017102 (A0A7J8WKH7), Goari_021283 (A0A7J8YDY5)
  a quinone + succinate = fumarate + a quinol [RHEA:40523]

Not placed at a step:
Other members. Genes: Goari_000026 (A0A7J8YS48), Goari_005540 (A0A7J8YTT8)
